L-histidine biosynthesis in Salipaludibacillus keqinensis

Class: Amino-acid biosynthesis. Proteins placed by automatic annotation (unreviewed entries).

Sub-pathway: L-histidine from 5-phospho-alpha-D-ribose 1-diphosphate
Step 1 of 9: ATP phosphoribosyltransferase (EC 2.4.2.17). Genes: hisG (CR194_14455, A0A323TJK8)
  1-(5-phospho-beta-D-ribosyl)-ATP + diphosphate = 5-phospho-alpha-D-ribose 1-diphosphate + ATP [RHEA:18473]
Step 3 of 9: phosphoribosyl-AMP cyclohydrolase (EC 3.5.4.19); phosphoribosyl-ATP diphosphatase (EC 3.6.1.31). Genes: hisI (CR194_14485, A0A323TCT2)
  1-(5-phospho-beta-D-ribosyl)-5'-AMP + H2O = 1-(5-phospho-beta-D-ribosyl)-5-[(5-phospho-beta-D-ribosylamino)methylideneamino]imidazole-4-carboxamide [RHEA:20049]
  1-(5-phospho-beta-D-ribosyl)-ATP + H2O = 1-(5-phospho-beta-D-ribosyl)-5'-AMP + diphosphate + H(+) [RHEA:22828]
Step 4 of 9: 1-(5-phosphoribosyl)-5-[(5-phosphoribosylamino)methylideneamino]imidazole-4-carboxamide isomerase (EC 5.3.1.16). Genes: hisA (CR194_14475, A0A323TH03)
  1-(5-phospho-beta-D-ribosyl)-5-[(5-phospho-beta-D-ribosylamino)methylideneamino]imidazole-4-carboxamide = 5-[(5-phospho-1-deoxy-D-ribulos-1-ylimino)methylamino]-1-(5-phospho-beta-D-ribosyl)imidazole-4-carboxamide [RHEA:15469]
Step 5 of 9: imidazole glycerol-phosphate synthase (EC 4.3.2.10). Genes: hisF (CR194_14480, A0A323TCN7)
  5-[(5-phospho-1-deoxy-D-ribulos-1-ylimino)methylamino]-1-(5-phospho-beta-D-ribosyl)imidazole-4-carboxamide + L-glutamine = D-erythro-1-(imidazol-4-yl)glycerol 3-phosphate + 5-amino-1-(5-phospho-beta-D-ribosyl)imidazole-4-carboxamide + L-glutamate + H(+) [RHEA:24793]
Step 5 of 9: imidazole glycerol-phosphate synthase (EC 4.3.2.10); glutaminase (EC 3.5.1.2). Genes: hisH (CR194_14470, A0A323TDU7)
  5-[(5-phospho-1-deoxy-D-ribulos-1-ylimino)methylamino]-1-(5-phospho-beta-D-ribosyl)imidazole-4-carboxamide + L-glutamine = D-erythro-1-(imidazol-4-yl)glycerol 3-phosphate + 5-amino-1-(5-phospho-beta-D-ribosyl)imidazole-4-carboxamide + L-glutamate + H(+) [RHEA:24793]
  L-glutamine + H2O = L-glutamate + NH4(+) [RHEA:15889]
Step 6 of 9: imidazoleglycerol-phosphate dehydratase (EC 4.2.1.19). Genes: hisB (CR194_14465, A0A323TTS1)
  D-erythro-1-(imidazol-4-yl)glycerol 3-phosphate = 3-(imidazol-4-yl)-2-oxopropyl phosphate + H2O [RHEA:11040]
Step 7 of 9: histidinol-phosphate transaminase (EC 2.6.1.9). Genes: hisC (CR194_03020, A0A323TJ05)
  L-histidinol phosphate + 2-oxoglutarate = 3-(imidazol-4-yl)-2-oxopropyl phosphate + L-glutamate [RHEA:23744]
Step 8 of 9: histidinol-phosphatase (EC 3.1.3.15). Genes: CR194_11505 (A0A323TFG3), CR194_14010 (A0A323TJE8)
  L-histidinol phosphate + H2O = L-histidinol + phosphate [RHEA:14465]
Step 9 of 9: histidinol dehydrogenase (EC 1.1.1.23). Genes: hisD (CR194_14460, A0A323TG52)
  L-histidinol + 2 NAD(+) + H2O = L-histidine + 2 NADH + 3 H(+) [RHEA:20641]

Not placed at a step:
Other members. Genes: hisZ (CR194_14450, A0A323TDY6)
